# Valine, leucine and isoleucine biosynthesis - Francisella orientalis Toba 04
KEGG pathway fna00290
Organism: Francisella orientalis Toba 04 (Prokaryotes > Bacteria > other Gammaproteobacteria > Francisella)
Derived from the reference map by orthology, which does not show that the pathway is active here.
Class: Metabolism > Amino acid metabolism

Valine/isoleucine biosynthesis, pyruvate => valine / 2-oxobutanoate => isoleucine (module M00019, partly present):
(1) Pyruvate => (S)-2-Acetolactate. (S)-2-Acetolactate + CO2 <=> 2 Pyruvate (R00226, EC 2.2.1.6). Catalysed by acetolactate synthase I/III small subunit: OOM_1339.
(2) (S)-2-Acetolactate <=> 3-Hydroxy-3-methyl-2-oxobutanoic acid. Reaction R05071. No gene is listed for this step.
(3) 3-Hydroxy-3-methyl-2-oxobutanoic acid <=> (R)-2,3-Dihydroxy-3-methylbutanoate. Reaction R04440. No gene is listed for this step.
(4) (R)-2,3-Dihydroxy-3-methylbutanoate => 3-Methyl-2-oxobutanoic acid. (R)-2,3-Dihydroxy-3-methylbutanoate <=> 3-Methyl-2-oxobutanoic acid + H2O (R04441, EC 4.2.1.9). Catalysed by dihydroxy-acid dehydratase: OOM_1336.
(5) 3-Methyl-2-oxobutanoic acid => L-Valine. L-Valine + 2-Oxoglutarate <=> 3-Methyl-2-oxobutanoic acid + L-Glutamate (R01214, EC 2.6.1.42). Catalysed by branched-chain amino acid aminotransferase: OOM_0041.
(6) New starting compound: 2-Oxobutanoate => (S)-2-Aceto-2-hydroxybutanoate. Pyruvate + 2-Oxobutanoate <=> (S)-2-Aceto-2-hydroxybutanoate + CO2 (R08648, EC 2.2.1.6). Catalysed by acetolactate synthase I/III small subunit: OOM_1339.
(7) (S)-2-Aceto-2-hydroxybutanoate <=> (R)-3-Hydroxy-3-methyl-2-oxopentanoate. Reaction R05069. No gene is listed for this step.
(8) (R)-3-Hydroxy-3-methyl-2-oxopentanoate <=> (R)-2,3-Dihydroxy-3-methylpentanoate. Reaction R05068. No gene is listed for this step.
(9) (R)-2,3-Dihydroxy-3-methylpentanoate => (S)-3-Methyl-2-oxopentanoic acid. (R)-2,3-Dihydroxy-3-methylpentanoate <=> (S)-3-Methyl-2-oxopentanoic acid + H2O (R05070, EC 4.2.1.9). Catalysed by dihydroxy-acid dehydratase: OOM_1336.
(10) (S)-3-Methyl-2-oxopentanoic acid => L-Isoleucine. L-Isoleucine + 2-Oxoglutarate <=> (S)-3-Methyl-2-oxopentanoic acid + L-Glutamate (R02199, EC 2.6.1.42). Catalysed by branched-chain amino acid aminotransferase: OOM_0041.

Further reactions:
- (R)-2-Methylmalate => 2-Methylmaleate. (R)-2-Methylmalate <=> 2-Methylmaleate + H2O (R03896, EC 4.2.1.35). Catalysed by 3-isopropylmalate/(R)-2-methylmalate dehydratase small subunit: OOM_0038.
- 2-Methylmaleate => D-erythro-3-Methylmalate. 2-Methylmaleate + H2O <=> D-erythro-3-Methylmalate (R03898, EC 4.2.1.35). Catalysed by 3-isopropylmalate/(R)-2-methylmalate dehydratase small subunit: OOM_0038.
- alpha-Isopropylmalate <=> 2-Isopropylmaleate. alpha-Isopropylmalate <=> 2-Isopropylmaleate + H2O (R03968, EC 4.2.1.33). Catalysed by 3-isopropylmalate/(R)-2-methylmalate dehydratase small subunit: OOM_0038.
- (2R,3S)-3-Isopropylmalate <=> 2-Isopropylmaleate. (2R,3S)-3-Isopropylmalate <=> 2-Isopropylmaleate + H2O (R04001, EC 4.2.1.33). Catalysed by 3-isopropylmalate/(R)-2-methylmalate dehydratase small subunit: OOM_0038.
- L-Leucine <=> 4-Methyl-2-oxopentanoate. L-Leucine + 2-Oxoglutarate <=> 4-Methyl-2-oxopentanoate + L-Glutamate (R01090, EC 2.6.1.42). Catalysed by branched-chain amino acid aminotransferase: OOM_0041.
